Ubiquinone biosynthesis in Paraburkholderia caballeronis

Class: Cofactor biosynthesis. Proteins placed by automatic annotation (unreviewed entries).

Member: chorismate lyase (EC 4.1.3.40). Genes: ubiC (SAMN05192542_1149, A0A1H7T3R0)
  chorismate = 4-hydroxybenzoate + pyruvate [RHEA:16505]
Member: 4-hydroxybenzoate polyprenyltransferase (EC 2.5.1.39). Genes: ubiA (SAMN05192542_102602, A0A1H7I9P6)
  all-trans-octaprenyl diphosphate + 4-hydroxybenzoate = 4-hydroxy-3-(all-trans-octaprenyl)benzoate + diphosphate [RHEA:27782]
Member: 2-methoxy-6-polyprenyl-1,4-benzoquinol methylase (EC 2.1.1.201); demethylmenaquinone methyltransferase (EC 2.1.1.163). Genes: ubiE (SAMN05192542_107218, A0A1H7PY41)
  a 2-methoxy-6-(all-trans-polyprenyl)benzene-1,4-diol + S-adenosyl-L-methionine = a 5-methoxy-2-methyl-3-(all-trans-polyprenyl)benzene-1,4-diol + S-adenosyl-L-homocysteine + H(+) [RHEA:28286]
  a 2-demethylmenaquinol + S-adenosyl-L-methionine = a menaquinol + S-adenosyl-L-homocysteine + H(+) [RHEA:42640]
Member: 4-hydroxy-3-polyprenylbenzoate decarboxylase (EC 4.1.1.98). Genes: ubiD (SAMN05192542_11595, A0A1H7TKC7)
  a 4-hydroxy-3-(all-trans-polyprenyl)benzoate + H(+) = a 2-(all-trans-polyprenyl)phenol + CO2 [RHEA:41680]
Member: 3-demethylubiquinol 3-O-methyltransferase (EC 2.1.1.64); 2-polyprenyl-6-hydroxyphenol methylase (EC 2.1.1.222). Genes: ubiG (SAMN05192542_12058, A0A1H7UQQ1)
  a 3-demethylubiquinol + S-adenosyl-L-methionine = a ubiquinol + S-adenosyl-L-homocysteine + H(+) [RHEA:44380]
  a 3-(all-trans-polyprenyl)benzene-1,2-diol + S-adenosyl-L-methionine = a 2-methoxy-6-(all-trans-polyprenyl)phenol + S-adenosyl-L-homocysteine + H(+) [RHEA:31411]
Member: 3-demethoxyubiquinol 3-hydroxylase (EC 1.14.99.60). Genes: coq7 (SAMN05192542_107287, A0A1H7Q4H7)
  a 5-methoxy-2-methyl-3-(all-trans-polyprenyl)benzene-1,4-diol + AH2 + O2 = a 3-demethylubiquinol + A + H2O [RHEA:50908]
Other members. Genes: ubiV (SAMN05192542_101485, A0A1H7FUN9), ubiT (SAMN05192542_101486, A0A1H7FV27), ubiU (SAMN05192542_101484, A0A1H7FWW3), ubiK (SAMN05192542_102398, A0A1H7HY33), SAMN05192542_102571 (A0A1H7I869), ubiJ (SAMN05192542_107216, A0A1H7PXZ7), ubiB (SAMN05192542_107215, A0A1H7PYN9), SAMN05192542_12410 (A0A1H7VCE8)
